Transport, Outer Membrane in Flavobacterium beibuense F44 8
Subsystem of EMBL GEMs Flavobacterium beibuense F44 8, a genome-scale metabolic model of Flavobacterium beibuense F44 8. It holds 19 reactions and 4 genes.
The model file names no subsystems; reactions are grouped by the subsystem or pathway that their identifiers have in BiGG, VMH, KEGG or MetaCyc, so a group may be only a fragment of its pathway.

- 3-Oxoadipate [extracellular space] <-> 3-Oxoadipate [periplasm]. 3OXOADPt LPAREN ex RPAREN, no gene assigned.
- Arsenate [extracellular space] <-> Arsenate [periplasm]. Arsenate transporter (extracellular to periplasm), encoded by WP_035131372.1 or WP_035133278.1.
- Deoxyadenosine [extracellular space] <-> Deoxyadenosine [periplasm]. Deoxyadenosine transport via diffusion (extracellular to periplasm), no gene assigned.
- Deoxycytidine [extracellular space] <-> Deoxycytidine [periplasm]. Deoxycytidine transport via diffusion (extracellular to periplasm), no gene assigned.
- Dodecanoate (n-C12:0) [extracellular space] -> Dodecanoate (n-C12:0) [periplasm]. Fatty acid (dodecanoate) transport via facilitated irreversible diffusion (extracellular to periplasm), encoded by WP_035135134.1.
- Deoxyuridine [extracellular space] <-> Deoxyuridine [periplasm]. Deoxyuridine transport via diffusion (extracellular to periplasm), no gene assigned.
- Fe-enterobactin [extracellular space] + H+ [periplasm] -> H+ [cytosol] + Fe-enterobactin [periplasm]. Fe-enterobactin transport via ton system (extracellular), no gene assigned.
- Guanine [extracellular space] <-> Guanine [periplasm]. Guanine transport via diffusion (extracellular to periplasm), encoded by WP_035131372.1 or WP_035133278.1.
- Hexadecanoate (n-C16:0) [extracellular space] -> Hexadecanoate (n-C16:0) [periplasm]. Hexadecanoate transport via facilitated irreversible diffusion (extracellular to periplasm), encoded by WP_035135134.1.
- Hexadecenoate (n-C16:1) [extracellular space] -> Hexadecenoate (n-C16:1) [periplasm]. Hexadecenoate transport via facilitated irreversible diffusion (extracellular to periplasm), encoded by WP_035135134.1.
- 4-Hydroxyphenylacetate [extracellular space] <-> 4-Hydroxyphenylacetate [periplasm]. 4-hydroxyphenylacetate transport via diffusion (extracellular to periplasm), encoded by WP_035131414.1.
- KDO(2)-lipid IV(A) [periplasm] -> KDO(2)-lipid IV(A) [extracellular space]. KDO(2)-lipid IV A transport via vector (periplasm to extracellular), no gene assigned.
- Octadecanoate (n-C18:0) [extracellular space] -> Octadecanoate (n-C18:0) [periplasm]. Octadecanoate transport via facilitated irreversible diffusion (extracellular to periplasm), encoded by WP_035135134.1.
- Octadecenoate (n-C18:1) [extracellular space] -> Octadecenoate (n-C18:1) [periplasm]. Octadecenoate (n-C18:1) transport via facilitated irreversible diffusion (extracellular to periplasm), encoded by WP_035135134.1.
- Oxalate [extracellular space] <-> Oxalate [periplasm]. Oxalate:Formate antiporter (extracellular to periplasm), encoded by WP_035131372.1 or WP_035133278.1.
- H+ [periplasm] + Salmochelin-S4-Fe-III [extracellular space] -> H+ [cytosol] + Salmochelin-S4-Fe-III [periplasm]. Salmochelin S4 Fe III transport via ton system extracellular, no gene assigned.
- Toluene [extracellular space] <-> Toluene [periplasm]. Toluene  outer membrane porin transport, encoded by WP_035131372.1 or WP_035133278.1.
- Tetradecanoate (n-C14:0) [extracellular space] -> Tetradecanoate (n-C14:0) [periplasm]. Tetradecanoate transport via facilitated irreversible diffusion (extracellular to periplasm), encoded by WP_035135134.1.
- Tetradecenoate (n-C14:1) [extracellular space] -> Tetradecenoate (n-C14:1) [periplasm]. Tetradecenoate transport via facilitated irreversible diffusion (extracellular to periplasm), encoded by WP_035135134.1.